Mitochondrial fission and fusion
Equus caballus pathway, WikiPathways WP4318
This pathway was inferred from Homo sapiens pathway WP4318.gpml (WP4318_r137935) with a 100.0% conversion rate.
Classified as: mitochondria fusion pathway; mitochondria fission pathway

"The localization, as well as some interaction and modification of the principal proteins involved in the two processes are shown. Once dephosphorylated, DRP1 is recruited to the outer membrane by FIS1 or by another, unknown, component. The oligomerization of DRP1 is followed by constriction of the membrane and mitochondrial fission. The pro-fusion proteins (MFNs on the outer membrane and OPA1 on the inner membrane) oligomerize to induce fusion of the membranes. Other additional components of the machinery are shown." Silvia Campello and Luca Scorrano 2010; diagram derived from Figure 1.

Interactions:
- MIB1 inhibits MFN1
- (MFN1, MFN2) leads to (MFN1, MFN2, OPA1, BNIP3)
- (MFN1, MFN2, OPA1, BNIP3) leads to (MFN1, MFN2)
- DNM1L [sarcoplasmic reticulum] leads to DNM1L [sarcoplasmic reticulum]

Also drawn, without a connecting line: BCL2L1; MTFP1 [sarcoplasmic reticulum]; BAX; SH3GL2; PLD1

Genes and proteins (13): MIB1, MFN1, FIS1, MFN2, OPA1, BNIP3, PHB1, DNM1L, BAX, BCL2L1, SH3GL2, PLD1, MTFP1

Diagram labels: Mitochondrial fusion; Mitochondrial fission
References:
- Campello S et al. (2010) Mitochondrial shape changes: orchestrating cell pathophysiology. EMBO Rep. PMID 20725092